Chromatin organisation > nucleosome remodeling > SWI/SNF chromatin remodeling complexes > plant-specific components > component DSSP-related
Magnolia biondii, MapMan bin assignment (PLAZA 5.0)

Identifier: 12.4.1.3.3
Parent bin: Chromatin organisation > nucleosome remodeling > SWI/SNF chromatin remodeling complexes > plant-specific components

Genes assigned to this bin (1):
- MBI19_g15226_MAGBIO
